Organism: Mycolicibacterium rutilum. Proteins placed by automatic annotation (unreviewed entries).

Sub-pathway: NH(3) and pyruvate from L-alanine
Step 1 of 1: alanine dehydrogenase (EC 1.4.1.1). Genes: SAMN04489835_4812 (A0A1H6LED6)
  L-alanine + NAD(+) + H2O = pyruvate + NH4(+) + NADH + H(+) [RHEA:18405]

Pathway: L-alanine degradation via dehydrogenase pathway (amino-acid degradation) in Mycolicibacterium rutilum.
